# Pentose and glucuronate interconversions - Allofrancisella frigidaquae
KEGG pathway afri00040
Organism: Allofrancisella frigidaquae (Prokaryotes > Bacteria > other Gammaproteobacteria > Allofrancisella)
Genes are placed on KEGG's reference pathway by orthology. The organism may not use every step.
Only part of this genome's gene assignments is listed here.
Class: Metabolism > Carbohydrate metabolism

## Glucuronate degradation, glucuronate => pyruvate + glyceraldehyde-3P (module M00061, complete in this genome)
1. D-Glucuronate <=> D-Fructuronate (R01482, EC 5.3.1.12). Catalysed by glucuronate isomerase: uxaC (E3E15_03940).
2. D-Fructuronate <=> D-Mannonate. D-Mannonate + NAD+ <=> D-Fructuronate + NADH + H+ (R02454, EC 1.1.1.57). Catalysed by fructuronate reductase: E3E15_03920.
3. D-Mannonate <=> 2-Dehydro-3-deoxy-D-gluconate. D-Mannonate <=> 2-Dehydro-3-deoxy-D-gluconate + H2O (R05606, EC 4.2.1.8). Catalysed by mannonate dehydratase: uxuA (E3E15_03925).
4. 2-Dehydro-3-deoxy-D-gluconate <=> 2-Dehydro-3-deoxy-6-phospho-D-gluconate. ATP + 2-Dehydro-3-deoxy-D-gluconate <=> ADP + 2-Dehydro-3-deoxy-6-phospho-D-gluconate (R01541, EC 2.7.1.45). Catalysed by 2-dehydro-3-deoxygluconokinase: E3E15_03930.
5. 2-Dehydro-3-deoxy-6-phospho-D-gluconate <=> Pyruvate + D-Glyceraldehyde 3-phosphate. 2-Dehydro-3-deoxy-6-phospho-D-gluconate <=> D-Glyceraldehyde 3-phosphate + Pyruvate (R05605, EC 4.1.2.14). Catalysed by 2-dehydro-3-deoxyphosphogluconate aldolase / (4S)-4-hydroxy-2-oxoglutarate aldolase: eda (E3E15_03935).

## Further reactions
  D-Glucose 1-phosphate => UDP-glucose. UTP + D-Glucose 1-phosphate <=> Diphosphate + UDP-glucose (R00289, EC 2.7.7.9). Catalysed by UTP--glucose-1-phosphate uridylyltransferase: galU (E3E15_04585).
  D-Galacturonate <=> D-Tagaturonate (R01983, EC 5.3.1.12). Catalysed by glucuronate isomerase: uxaC.
  D-Ribulose 5-phosphate <=> D-Xylulose 5-phosphate (R01529, EC 5.1.3.1). Catalysed by ribulose-phosphate 3-epimerase: rpe (E3E15_04720).

## Modules complete in this genome
  Glucuronate degradation, glucuronate => pyruvate + glyceraldehyde-3P (M00061)
